Cationic antimicrobial peptide (CAMP) resistance - Brasilonema octagenarum
KEGG pathway box01503
Organism: Brasilonema octagenarum (Prokaryotes > Bacteria > Cyanobacteriota > Brasilonema)
Projected from a reference pathway through KEGG orthologs, so not all of it need apply to this organism.
Only part of this genome's gene assignments is listed here.
Class: Human Diseases > Drug resistance: antimicrobial

Genes:
  DP113_08265: N-acetylmuramoyl-L-alanine amidase [K01448; EC 3.5.1.28]
  DP113_08270: N-acetylmuramoyl-L-alanine amidase [K01448; EC 3.5.1.28]
  DP113_02120: efflux transporter periplasmic adaptor subunit [K03585]
